Organism: Brachypodium distachyon
Source: MapMan bin assignment (PLAZA 5.0)

Component Tic32 (1):
- Bradi4g38730

Component Tic55 (1):
LOC100823679

Component Tic62 (1):
- LOC100834133 (protein TIC 62, chloroplastic)

MapMan bin: Protein translocation > chloroplast > inner envelope TIC translocation system > redox regulon complex
Identifier: 23.1.3.5
Parent bin: Protein translocation > chloroplast > inner envelope TIC translocation system
Child terms with annotated genes: Protein translocation > chloroplast > inner envelope TIC translocation system > redox regulon complex > component Tic32 (1); Protein translocation > chloroplast > inner envelope TIC translocation system > redox regulon complex > component Tic55 (1); Protein translocation > chloroplast > inner envelope TIC translocation system > redox regulon complex > component Tic62 (1)
